Complex: Predicted complex GORAB-IPMK-LMO2-MEX3C and others
Organism: Homo sapiens
Complex Portal accession: CPX-17403

Components:
1. ZBED4 (Zinc finger BED domain-containing protein 4, UniProt O75132)
2. LMO2 (Rhombotin-2, UniProt P25791)
3. MN1 (Transcriptional activator MN1, UniProt Q10571)
4. GORAB (RAB6-interacting golgin, UniProt Q5T7V8)
5. MEX3C (RNA-binding E3 ubiquitin-protein ligase MEX3C, UniProt Q5U5Q3)
6. IPMK (Inositol polyphosphate multikinase, UniProt Q8NFU5)
7. PCLO (Protein piccolo, UniProt Q9Y6V0)

hu.MAP: huMAP3_04419.1
Evidence: machine learning method evidence used in automatic assertion (ECO:0008004)